EMBL GEMs Chlorobium ferrooxidans DSM 13031: Vitamins and Cofactor Biosynthesis
Organism: Chlorobium ferrooxidans DSM 13031
4 reactions and 2 genes.
The model file names no subsystems; reactions are grouped by the subsystem or pathway that their identifiers have in BiGG, VMH, KEGG or MetaCyc, so a group may be only a fragment of its pathway.

1. Oxygen Independent coproporphyrinogen-III oxidase
   2 S-Adenosyl-L-methionine + Coproporphyrinogen III + 2 Nicotinamide adenine dinucleotide phosphate - reduced + 2 Ferredoxin (oxidized form 4:2) => 2 CO2 + 2 5'-Deoxyadenosine + 2 H+ + 2 L-Methionine + 2 Nicotinamide adenine dinucleotide phosphate + Protoporphyrinogen IX + 2 Ferredoxin (reduced form 4:2)  (cytosol)
   Genes: WP_006366594.1

2. Hydroxymethylpyrimidine kinase (CTP)
   4-Amino-5-hydroxymethyl-2-methylpyrimidine + CTP => 4-Amino-2-methyl-5-phosphomethylpyrimidine + CDP + H+  (cytosol)
   Genes: WP_006365878.1

3. Hydroxymethylpyrimidine kinase (UTP)
   4-Amino-5-hydroxymethyl-2-methylpyrimidine + UTP => 4-Amino-2-methyl-5-phosphomethylpyrimidine + H+ + UDP  (cytosol)
   Genes: WP_006365878.1

4. Hydroxymethylpyrimidine kinase (GTP)
   4-Amino-5-hydroxymethyl-2-methylpyrimidine + GTP => 4-Amino-2-methyl-5-phosphomethylpyrimidine + GDP + H+  (cytosol)
   Genes: WP_006365878.1